Leuconostoc mesenteroides SFIP4N4
=================================

Carbohydrate-active enzymes of this genome, by CAZy family (locus or protein name [GenBank protein]).
Taxonomy ID: 1245
Lineage: cellular organisms; Bacteria; Bacillati; Bacillota; Bacilli; Lactobacillales; Lactobacillaceae; Leuconostoc
Glycoside Hydrolases (GH) in 34 proteins; GlycosylTransferases (GT) in 25 proteins; Carbohydrate Esterases (CE) in 1 proteins; Carbohydrate-Binding Modules (CBM) in 6 proteins

GH1 (3): ACNOHF_08035 [XPJ51327.1]; ACNOHF_08265 [XPJ51370.1]; ACNOHF_08190 [XPJ51357.1]
GH2 (1): ACNOHF_09565 [XPJ51614.1]
GH3 (1): ACNOHF_07910 [XPJ51302.1]
GH5 (1): ACNOHF_07785 (fragment) [XPJ51277.1]
GH8 (1): ACNOHF_01120 [XPJ51842.1]
GH13 (6): ACNOHF_05505 (GtfA) [XPJ50837.1]; ACNOHF_08070 [XPJ51333.1]; ACNOHF_08010 [XPJ51322.1]; ACNOHF_06120 [XPJ50953.1]; ACNOHF_08020 [XPJ51324.1]; ACNOHF_07690 [XPJ51258.1]
GH25 (3): ACNOHF_00370 [XPJ51698.1]; ACNOHF_06195 [XPJ50967.1]; ACNOHF_09225 [XPJ51548.1]
GH25+CBM50+CBM50+CBM50 (1): ACNOHF_01470 [XPJ51911.1]
GH32 (4): ACNOHF_00350 [XPJ51694.1]; ACNOHF_07120 [XPJ51147.1]; ACNOHF_01500 [XPJ51917.1]; ACNOHF_05025 [XPJ50746.1]
GH36 (1): ACNOHF_07945 [XPJ51309.1]
GH42 (1): ACNOHF_07775 [XPJ51275.1]
GH43+CBM91 (1): ACNOHF_07790 [XPJ51278.1]
GH65 (2): ACNOHF_08580 [XPJ51426.1]; ACNOHF_07995 [XPJ51319.1]
GH68 (2): ACNOHF_00360 [XPJ51696.1]; ACNOHF_00355 [XPJ51695.1]
GH70 (2): ACNOHF_02025 [XPJ52016.1]; ACNOHF_02000 [XPJ52011.1]
GH73 (2): ACNOHF_05930 [XPJ50915.1]; ACNOHF_06395 [XPJ51006.1]
GHnc (2): ACNOHF_01975 [XPJ52006.1]; ACNOHF_01510 [XPJ51919.1]
GT2 (10): ACNOHF_08085 [XPJ51336.1]; ACNOHF_00460 [XPJ51715.1]; ACNOHF_00455 [XPJ51714.1]; ACNOHF_00295 [XPJ51683.1]; ACNOHF_04120 [XPJ52387.1]; ACNOHF_00440 [XPJ51711.1]; ACNOHF_01115 [XPJ51841.1]; ACNOHF_00465 [XPJ51716.1]; ACNOHF_00315 [XPJ51687.1]; ACNOHF_00425 [XPJ52564.1]
GT4 (6): ACNOHF_02880 [XPJ52168.1]; ACNOHF_05525 [XPJ50841.1]; ACNOHF_05520 [XPJ50840.1]; ACNOHF_03680 [XPJ52320.1]; ACNOHF_03675 [XPJ52319.1]; ACNOHF_03845 [XPJ52334.1]
GT8 (1): ACNOHF_08305 [XPJ51377.1]
GT28 (1): ACNOHF_00780 (MurG) [XPJ51776.1]
GT51 (2): ACNOHF_09150 [XPJ51534.1]; ACNOHF_06825 [XPJ51090.1]
GT111 (1): ACNOHF_00325 [XPJ51689.1]
GT113 (1): ACNOHF_05765 [XPJ50882.1]
GT119 (2): ACNOHF_04885 [XPJ52513.1]; ACNOHF_01305 [XPJ51878.1]
GTnc (1): ACNOHF_00450 [XPJ51713.1]
CE9 (1): ACNOHF_05710 (NagA) [XPJ50872.1]
CBM50 (2): ACNOHF_06785 [XPJ51082.1]; ACNOHF_02590 [XPJ52113.1]
CBM50+CBM50 (1): ACNOHF_05205 [XPJ50780.1]
CBM50+CBM50+CBM50 (1): ACNOHF_05215 [XPJ50782.1]